# Selenocompound metabolism - Salicibibacter halophilus
KEGG pathway sale00450
Organism: Salicibibacter halophilus (Prokaryotes > Bacteria > Bacilli > Salicibibacter)
Derived from the reference map by orthology, which does not show that the pathway is active here.
Class: Metabolism > Metabolism of other amino acids

Reactions:
* L-Selenocysteine => L-Alanine + Hydrogen selenide. L-Selenocysteine + Reduced acceptor <=> Hydrogen selenide + L-Alanine + Acceptor (R03599, EC 4.4.1.16). Catalysed by cysteine desulfurase / selenocysteine lyase: EPH95_09240.
* Selenate => Adenylyl selenate. ATP + Selenate <=> Diphosphate + Adenylyl selenate (R04929, EC 2.7.7.4). Catalysed by sulfate adenylyltransferase: sat (EPH95_05760).
* L-Selenocysteine => L-Selenocystathionine. O-Phosphorylhomoserine + L-Selenocysteine <=> L-Selenocystathionine + Orthophosphate (R04944, EC 2.5.1.48). Catalysed by cystathionine gamma-synthase: EPH95_01060.
* L-Selenocystathionine => Selenohomocysteine. L-Selenocystathionine + H2O <=> Selenohomocysteine + Ammonia + Pyruvate (R04941, EC 4.4.1.13). Catalysed by cysteine-S-conjugate beta-lyase: EPH95_08740.
* Selenohomocysteine => L-Selenomethionine. Selenohomocysteine + 5-Methyltetrahydropteroyltri-L-glutamate <=> L-Selenomethionine + Tetrahydropteroyltri-L-glutamate (R09365, EC 2.1.1.13, 2.1.1.14). Catalysed by 5-methyltetrahydropteroyltriglutamate--homocysteine methyltransferase: metE (EPH95_11345); methionine synthase / methylenetetrahydrofolate reductase (NADH): EPH95_01065.
* L-Selenomethionine => Methaneselenol. L-Selenomethionine + H2O <=> Methaneselenol + Ammonia + 2-Oxobutanoate (R04770, EC 4.4.1.11). Catalysed by methionine-gamma-lyase: megL (EPH95_18425).
* L-Selenomethionine => Selenomethionyl-tRNA(Met). ATP + L-Selenomethionine + tRNA(Met) <=> AMP + Diphosphate + Selenomethionyl-tRNA(Met) (R04773, EC 6.1.1.10). Catalysed by methionyl-tRNA synthetase: metG (EPH95_10635).
* L-Selenocysteine => L-Selenocystathionine. O-Succinyl-L-homoserine + L-Selenocysteine <=> L-Selenocystathionine + Succinate (R04946, EC 2.5.1.48). Catalysed by cystathionine gamma-synthase: EPH95_01060.
* Selenite => Hydrogen selenide. Hydrogen selenide + 3 NADP+ + 3 H2O <=> Selenite + 3 NADPH + 5 H+ (R03596, EC 1.8.1.9). Catalysed by thioredoxin reductase (NADPH): EPH95_09365, trxB (EPH95_12380).
* Methylselenic acid => Methaneselenol. 2 NADPH + 2 H+ + Methylselenic acid <=> 2 NADP+ + 2 H2O + Methaneselenol (R09372, EC 1.8.1.9). Catalysed by thioredoxin reductase (NADPH): EPH95_09365, trxB.
